Sphingolipid metabolism in Rhinopithecus bieti
Subsystem of 61621 (GEMsforTrophicLevels), a genome-scale metabolic model of Rhinopithecus bieti. It holds 124 reactions and 126 genes.

- H+ + palmitoyl-CoA + serine => 3-dehydrosphinganine + CO2 + CoA in the cytosol. HMR_0738 (EC 2.3.1.50), encoded by SPTLC2 and SPTLC3 and SPTLC1. PMID 17023427, 9363775, 17331073, 11242114, 10722674, 12704216, 1317856.
- 3-dehydrosphinganine + H+ + NADPH => NADP+ + sphinganine in the cytosol. HMR_0741 (EC 1.1.1.102), encoded by KDSR. PMID 15328338, 1317856.
- ATP + sphinganine => ADP + H+ + sphinganine-1-phosphate in the cytosol. HMR_0744 (EC 2.7.1.91), encoded by SPHK2 or SPHK1 or DBP. PMID 10947957, 10751414, 10802064, 11410609, 2061324.
- H2O + sphinganine-1-phosphate => Pi + sphinganine in the cytosol. HMR_0746 (EC 3.1.3.4), encoded by LPIN1 or LPIN2 or PLPP1 or PLPP3 or PLPP2. PMID 12411432, 12815058, 7575445.
- sphinganine + acyl-CoA pool => CoA + dihydroceramide pool + H+ in the cytosol. Sphingosine N-Acyltransferase (EC 2.3.1.24), encoded by CERS4 or CERS2 or CERS5 or CERS3 or CERS1 or CERS6. PMID 16793762, 16100120, 18165233, 1317856, 9655376.
- dihydroceramide pool + H+ + NADPH + O2 => H2O + NADP+ + phytoceramide pool in the cytosol. HMR_0715 (EC 1.14.-.-), encoded by DEGS1 or DEGS2. PMID 15063729.
- H2O + phytoceramide pool => phytosphingosine + fatty acid pool in the cytosol. HMR_0716 (EC 3.5.1.23), encoded by ACER2 or LOC108527549 or ACER1 or ACER3 or ASAH1. PMID 11356846.
- ATP + phytosphingosine => ADP + H+ + Phytosphingosine-1-Phosphate in the cytosol. Sphingosine Kinase 1, encoded by SPHK1.
- Phytosphingosine-1-Phosphate => ethanolamine-phosphate + 2-Hydroxyhexadecanal in the cytosol. Sphingosine-1-Phosphate Lyase 1 (Phytosphingosine-1-Phosphate, Cytosol), no gene assigned.
- ethanolamine-phosphate + hexadecanal => sphinganine-1-phosphate in the cytosol. HMR_0748 (EC 4.1.2.27), encoded by SGPL1. PMID 8558101, 11018465, 2061324, 5432798.
- dihydroceramide pool + H2O <=> sphinganine + fatty acid pool in the cytosol. Ceramidase (EC 3.5.1.23), encoded by ACER2 or LOC108527549 or ACER1 or ACER3 or ASAH1. PMID 12133002, 4475632, 5810070.
- dihydroceramide pool + H+ + NADPH + O2 => ceramide pool + 2 H2O + NADP+ in the cytosol. HMR_0754 (EC 1.14.-.-), encoded by DEGS1 or DEGS2. PMID 11937514, 9188692, 16137923, 9312549, 9677340, 8449895, 10880336, 10722759.
- ceramide pool + PC-LD pool => 1,2-diacylglycerol-LD-PC pool + SM pool in the cytosol. HMR_0736 (EC 2.7.8.27), encoded by SGMS2 or ENSRBIG00000043504. PMID 17449912, 14685263, 19233134, 4339164, 4817756, 17982138.
- H2O + SM pool => ceramide pool + H+ + phosphocholine in the cytosol. Sphingomyelin Phosphodiesterase (EC 3.1.4.12), encoded by ENPP7 or SMPD3 or ENSRBIG00000032634 or SMPD2 or SMPD1. PMID 10823942, 12885774, 37279.
- ceramide pool + CoA + H+ => sphingosine + acyl-CoA pool in the cytosol. Sphingosine N-Acyltransferase (EC 2.3.1.24), encoded by CERS4 or CERS2 or CERS5 or CERS3 or CERS1 or CERS6. PMID 17713573, 1317856, 9655376.
- ATP + sphingosine => ADP + H+ + sphingosine-1-phosphate in the cytosol. HMR_0773 (EC 2.7.1.91), encoded by SPHK2 or SPHK1 or DBP. PMID 10947957, 10751414, 10802064, 11410609, 2061324.
- H2O + sphingosine-1-phosphate => Pi + sphingosine in the cytosol. HMR_0775 (EC 3.1.3.4), encoded by LPIN1 or LPIN2 or PLPP1 or PLPP3 or PLPP2. PMID 9705349.
- sphingosine-1-phosphate => ethanolamine-phosphate + hexadecenal in the cytosol. HMR_0779 (EC 4.1.2.27), encoded by SGPL1. PMID 18558101, 11018465, 2061324, 5432798.
- H+ + hexadecenal + NADPH => hexadecanal + NADP+ in the cytosol. HMR_0781 (EC 1.3.1.27), no gene assigned.
- ATP + ceramide pool => ADP + ceramide-1P pool + H+ in the cytosol. HMR_0760 (EC 2.7.1.138), encoded by CERK. PMID 11956206.
- ceramide-1P pool + H2O => ceramide pool + Pi in the cytosol. Phosphatidate Phosphatase (EC 3.1.3.4), encoded by LPIN1 or PLPP4 or PLPPR2 or LPIN2 or PLPP1 or PLPP3 or PLPP5 or PLPPR3 or PLPPR4 or PLPP2. PMID 8403799.
- ceramide pool + UDP-glucose => glucosylceramide pool + H+ + UDP in the cytosol. Ceramide Glucosyltransferase (EC 2.4.1.80), encoded by UGCG. PMID 10856719.
- glucosylceramide pool + H2O => ceramide pool + glucose in the cytosol. HMR_0762 (EC 3.2.1.45), encoded by GBA2 or LOC108526126. PMID 12133002, 4475632, 5810070.
- ceramide pool [extracellular] <=> ceramide pool [cytosol]. Ceramide Diffusion, no gene assigned.
- H2O + SM pool => sphingosylphosphorylcholine + fatty acid pool in the cytosol. HMR_8245, no gene assigned.
- H2O + sphingosylphosphorylcholine => H+ + phosphocholine + sphingosine in the cytosol. HMR_8246 (EC 3.1.4.12), encoded by ENPP7 or SMPD3 or ENSRBIG00000032634 or SMPD2 or SMPD1.
- dihydroceramide pool + NADP+ => ceramide pool + H+ + NADPH in the cytosol. HMR_8219, encoded by DEGS1 or DEGS2.
- dihydroceramide pool + FAD => ceramide pool + FADH2 in the cytosol. HMR_8220, encoded by DEGS1 or DEGS2.
- dihydroceramide pool + H+ + NADH + O2 => ceramide pool + 2 H2O + NAD+ in the cytosol. RE2675, no gene assigned. PMID 10722759, 10880336, 11937514, 8449895.
- dihydroceramide pool + H+ + NADPH + O2 => H2O + NADP+ + Phytoceramide in the cytosol. Sphingolipid C-4 Hydroxylase (Des2), encoded by DEGS2.
- CDP-choline + ceramide pool <=> CMP + H+ + SM pool in the endoplasmic reticulum. Ceramide Cholinephosphotransferase (EC 2.7.8.3), no gene assigned. PMID 10856719, 13610834.
- H2O + sphingosine-1-phosphate => Pi + sphingosine in the extracellular. Phosphatidate Phosphatase (EC 3.1.3.4), encoded by PLPP1 or PLPP3 or PLPP2. PMID 9705349.
- glucosylceramide pool + UDP-galactose => H+ + LacCer pool + UDP in the Golgi apparatus. HMR_8147 (EC 2.4.1.-), encoded by LOC108525218.
- LacCer pool + UDP-galactose => globotriaosylceramide + H+ + UDP in the Golgi apparatus. HMR_8148 (EC 2.4.1.228), encoded by A4GALT.
- globotriaosylceramide + UDP-galactose => galthcrm heparan sulfate + H+ + UDP in the Golgi apparatus. HMR_8249 (EC 2.4.1.-), encoded by LOC108525218.
- galthcrm heparan sulfate + UDP-galactose => galgalthcrm heparan sulfate + H+ + UDP in the Golgi apparatus. HMR_8250 (EC 2.4.1.-), encoded by LOC108525218.
- galgalthcrm heparan sulfate + UDP-galactose => galgalgalthcrm heparan sulfate + H+ + UDP in the Golgi apparatus. HMR_8251 (EC 2.4.1.-), encoded by LOC108525218.
- LacCer pool + UDP-N-acetyl-D-galactosamine => GA2 + H+ + UDP in the Golgi apparatus. HMR_8165 (EC 2.4.1.92), encoded by B4GALNT1.
- CMP-N-acetylneuraminate + GA2 => CMP + GM2alpha + H+ in the Golgi apparatus. HMR_8172 (EC 2.4.99.-), encoded by ST6GALNAC2.
- GM2alpha + UDP-galactose => GM1alpha + H+ + UDP in the Golgi apparatus. HMR_8173 (EC 2.4.1.-), encoded by LOC108525218.
- CMP-N-acetylneuraminate + GM1alpha => CMP + GD1beta + H+ in the Golgi apparatus. HMR_8174 (EC 2.4.99.-), encoded by ST6GALNAC2.
- CMP-N-acetylneuraminate + LacCer pool => CMP + GM3 + H+ in the Golgi apparatus. HMR_8184 (EC 2.4.99.9), encoded by ST3GAL5.
- CMP-N-acetylneuraminate + GM3 => CMP + GD3 + H+ in the Golgi apparatus. HMR_8179, encoded by ST8SIA1.
- CMP-N-acetylneuraminate + GD3 => CMP + GT3 + H+ in the Golgi apparatus. HMR_8180 (EC 2.4.99.-), encoded by ST8SIA5. PMID 9199191.
- GT3 + UDP-N-acetyl-D-galactosamine => GT2 + H+ + UDP in the Golgi apparatus. HMR_8192 (EC 2.4.1.92), encoded by B4GALNT1.
- acetyl-CoA + GT3 => 9-O-acetylated-GT3 + CoA in the Golgi apparatus. HMR_8228, encoded by SLC33A1.
- GD3 + UDP-N-acetyl-D-galactosamine => GD2 + H+ + UDP in the Golgi apparatus. HMR_8191 (EC 2.4.1.92), encoded by B4GALNT1.
- acetyl-CoA + GD3 => 9-O-acetylated-GD3 + CoA in the Golgi apparatus. HMR_8226, encoded by SLC33A1.
- GM3 + UDP-N-acetyl-D-galactosamine => GM2 + H+ + UDP in the Golgi apparatus. HMR_8190 (EC 2.4.1.92), encoded by B4GALNT1.
- globoside + UDP-galactose => galactosylgloboside + H+ + UDP in the Golgi apparatus. HMR_8150 (EC 2.4.1.-), encoded by B3GALT5.
- galactosylgloboside + UDP-N-acetylglucosamine => glcnac-gal-globoside + H+ + UDP in the Golgi apparatus. HMR_8151 (EC 2.4.1.-), encoded by LOC108525218.
- glcnac-gal-globoside + UDP-galactose => gal-glcnac-gal-globoside + H+ + UDP in the Golgi apparatus. HMR_8152 (EC 2.4.1.-), encoded by LOC108525218.
- CMP-N-acetylneuraminate + galactosylgloboside => CMP + H+ + sialyl-galactosylgloboside in the Golgi apparatus. HMR_8155 (EC 2.4.99.4), encoded by ST3GAL2 or ST3GAL1 or ST3GAL4.
- CMP-N-acetylneuraminate + sialyl-galactosylgloboside => CMP + H+ + sialyl(1,3)-sialyl(2,6)-galactosylgloboside in the Golgi apparatus. HMR_8156 (EC 2.4.99.-), encoded by ST6GALNAC2.
- CMP-N-acetylneuraminate + sialyl-galactosylgloboside => CMP + H+ + sialyl(2,3)-sialyl(2,6)-galactosylgloboside in the Golgi apparatus. HMR_8159 (EC 2.4.99.-), encoded by ST6GALNAC2.
- CMP-N-acetylneuraminate + sialyl-galactosylgloboside => CMP + disialylgalactosylgloboside + H+ in the Golgi apparatus. HMR_8162 (EC 2.4.99.8), encoded by ST8SIA1.
- galactosylgloboside + GDP-L-fucose => fucosyl-galactosylgloboside + GDP + H+ in the Golgi apparatus. HMR_8221 (EC 2.4.1.69), encoded by FUT1.
- CMP-N-acetylneuraminate + GA1 => CMP + GM1b + H+ in the Golgi apparatus. HMR_8167 (EC 2.4.99.4), encoded by ST3GAL2 or ST3GAL1 or ST3GAL4.
- CMP-N-acetylneuraminate + GM1b => CMP + GD1alpha + H+ in the Golgi apparatus. HMR_8168 (EC 2.4.99.-, 2.4.99.7), encoded by ST6GALNAC5 or ENSRBIG00000027913 or ST6GALNAC4 or ST6GALNAC6.
- CMP-N-acetylneuraminate + GD1alpha => CMP + GT1aalpha + H+ in the Golgi apparatus. HMR_8169 (EC 2.4.99.-), encoded by ST6GALNAC2.
- CMP-N-acetylneuraminate + GT1aalpha => CMP + GQ1balpha + H+ in the Golgi apparatus. HMR_8170 (EC 2.4.99.-), encoded by ST6GALNAC2.
- CMP-N-acetylneuraminate + GM1b => CMP + GD1c + H+ in the Golgi apparatus. HMR_8171 (EC 2.4.99.-), encoded by ST8SIA5. PMID 9199191.
- CMP-N-acetylneuraminate + GT1c => CMP + GQ1c + H+ in the Golgi apparatus. HMR_8176 (EC 2.4.99.-), encoded by ST6GALNAC2.
- CMP-N-acetylneuraminate + GQ1c => CMP + GP1c + H+ in the Golgi apparatus. HMR_8177 (EC 2.4.99.-), encoded by ST8SIA5. PMID 1606358.
- CMP-N-acetylneuraminate + GQ1c => CMP + GP1calpha + H+ in the Golgi apparatus. HMR_8183 (EC 2.4.99.-), encoded by ST8SIA5.
- CMP-N-acetylneuraminate + GM1 => CMP + GD1a + H+ in the Golgi apparatus. HMR_8188 (EC 2.4.99.4), encoded by ST3GAL2 or ST3GAL1 or ST3GAL4.
- CMP-N-acetylneuraminate + GD1a => CMP + GT1aalpha + H+ in the Golgi apparatus. HMR_8175 (EC 2.4.99.-), encoded by ST6GALNAC6.
- CMP-N-acetylneuraminate + GD1a => CMP + GT1a + H+ in the Golgi apparatus. HMR_8182 (EC 2.4.99.-), encoded by ST8SIA5. PMID 9199191.
- CMP-N-acetylneuraminate + GD1b => CMP + GT1b + H+ in the Golgi apparatus. HMR_8189 (EC 2.4.99.4), encoded by ST3GAL2 or ST3GAL1 or ST3GAL4.
- CMP-N-acetylneuraminate + GT1b => CMP + GQ1balpha + H+ in the Golgi apparatus. HMR_8178 (EC 2.4.99.-), encoded by ST6GALNAC6.
- CMP-N-acetylneuraminate + GT1b => CMP + GQ1b + H+ in the Golgi apparatus. HMR_8181 (EC 2.4.99.-), encoded by ST8SIA5. PMID 9199191.
- globoside + N-acetylgalactosamine => beta-GalNAc-globoside + H2O in the Golgi apparatus. HMR_8194 (EC 2.4.1.-), encoded by LOC108525218.
- beta-GalNAc-globoside + H+ + UDP => globoside + UDP-N-acetyl-D-galactosamine in the lysosome. HMR_8197, no gene assigned.
- globoside + UDP-N-acetyl-D-galactosamine => alpha-GalNAc-globoside + H+ + UDP in the Golgi apparatus. HMR_8198 (EC 2.4.1.88), encoded by LOC108513510.
- alpha-GalNAc-globoside + H+ + UDP => globoside + UDP-N-acetyl-D-galactosamine in the lysosome. HMR_8201 (EC 3.2.1.49), encoded by NAGA.
- H2O + LacCer pool => galactose + glucosylceramide pool in the lysosome. HMR_0786 (EC 3.2.1.23), encoded by GLB1 and GLB1L and LCT.
- D-galactosyl-N-acylsphingosine + PAPS => H+ + PAP + sulfatide galactocerebroside in the Golgi apparatus. HMR_8206 (EC 2.8.2.11), encoded by GAL3ST1.
- H2O + sulfatide galactocerebroside => D-galactosyl-N-acylsphingosine + H+ + sulfate in the lysosome. HMR_8209, encoded by ARSA.
- D-galactosyl-N-acylsphingosine + H2O => ceramide pool + galactose in the lysosome. HMR_8210 (EC 3.2.1.46), encoded by GALC.
- ceramide pool + H2O => sphingosine + fatty acid pool in the lysosome. HMR_8211, encoded by ASAH1.
- digalactosylceramide + PAPS => digalactosylceramidesulfate + H+ + PAP in the Golgi apparatus. HMR_8212 (EC 2.8.2.11), encoded by GAL3ST1.
- digalactosylceramide + H2O => D-galactosyl-N-acylsphingosine + galactose in the lysosome. HMR_8217 (EC 3.2.1.22), encoded by GLA.
- acetyl-CoA + GD3 => 9-O-acetylated-GD3 + CoA in the cytosol. HMR_8224, encoded by SLC33A1.
- acetyl-CoA + GT3 => 9-O-acetylated-GT3 + CoA in the cytosol. HMR_8227, encoded by SLC33A1.
- sphinganine-1-phosphate => ethanolamine-phosphate + hexadecanal in the endoplasmic reticulum. HMR_8237 (EC 4.1.2.27), encoded by SGPL1.
- H2O + sphingosine-1-phosphate => ethanolamine-phosphate + H+ + palmitate in the endoplasmic reticulum. HMR_8238 (EC 4.1.2.27), encoded by SGPL1.
- ceramide pool + UDP-glucose => glucosylceramide pool + H+ + UDP in the endoplasmic reticulum. HMR_8248 (EC 2.4.1.80), encoded by UGCG.
- glucosylceramide pool + UDP-galactose => H+ + LacCer pool + UDP in the endoplasmic reticulum. HMR 0765 (EC 2.4.1.-), encoded by LOC108520856 or B3GNT2 or OGT or LOC108528509 or B3GALT1 or PIGV or B3GALT5 or FUT9 or B3GNT5 or B3GNT8 or B3GALT2 or POMGNT1 or FUT7 or B3GNT4 or B4GALT1 or GLT8D2 or POFUT3 or B4GALT4 or UGGT1 or MGAT5B or B4GALNT4 or B3GALNT2 or ENSRBIG00000029378 or A4GNT or B3GLCT or ENSRBIG00000031450 or LOC108513510 or B4GALT5 or GLT6D1 or PIGB or B4GALT6 or GALNT7 or B4GALNT2 or B4GALT7 or ENSRBIG00000036496 or LOC108525218 or GLT8D1 or ALG1 or POFUT4 or B3GNT6 or POGLUT1 or STT3B or B3GNT9 or B4GALT3 or GALNTL5 or ENSRBIG00000043554 or B4GALT2 or B4GALNT3 or B3GNT7 or MGAT4D. PMID 10856719.
- UDP-N-acetyl-D-galactosamine + Galactosyl Glucosyl Ceramide => GA2 + H+ + UDP in the Golgi apparatus. Beta-1, 4 N-Acetylgalactosaminyltransferase (EC 2.4.1.92), encoded by B4GALNT1. PMID 1601877, 8702839.
- H2O + Ganglioside Gm1 => galactose + GM2 in the lysosome. Beta-Galactosidase, Lysosomal, encoded by CTSA or ENSRBIG00000029952 or GLB1 or NEU1 or PSAP or GALNS or GM2A.
- GM2 + H2O => GM3 + N-acetylgalactosamine in the lysosome. Hexosaminidase A, Lysosomal, encoded by HEXB and HEXA and GM2A.
- GM3 + H2O => N-acetylneuraminate + Galactosyl Glucosyl Ceramide in the lysosome. Sialidase, Lysosomal (Neu1), encoded by (CTSA or ENSRBIG00000029952) and GLB1 and NEU1 and GALNS.
- H2O + GA1 => galactose + GA2 in the lysosome. Beta-Galactosidase, Lysosomal, encoded by CTSA or ENSRBIG00000029952 or GLB1 or NEU1 or PSAP or GALNS or GM2A.
- H2O + GA2 => N-acetylgalactosamine + Galactosyl Glucosyl Ceramide in the lysosome. Hexosaminidase A;Lysosomal Or Hexosaminidase B;Lysosomal, encoded by (HEXB and HEXA and GM2A) or (HEXB and GM2A).
- H2O + GD1b => galactose + GD2 in the lysosome. Beta-Galactosidase, Lysosomal, encoded by GLB1.
- H2O + GD2 => N-acetylgalactosamine + GD3 in the lysosome. Hexosaminidase A, Lysosomal, encoded by HEXB and HEXA.
- H2O + GM1alpha => galactose + GM2alpha in the lysosome. Beta-Galactosidase Lysosomal, encoded by GLB1.
- globotriaosylceramide + H2O => galactose + Galactosyl Glucosyl Ceramide in the lysosome. Alpha-Galactosidase, Lysosomal, encoded by GLA and PSAP.
- GD1a + H2O => N-acetylneuraminate + Ganglioside Gm1 in the cytosol. Sialidase, Cytosol (Neu2), encoded by NEU2.
- H2O + Ganglioside Gm1 => GA1 + N-acetylneuraminate in the cytosol. Sialidase, Cytosol (Neu2), encoded by NEU2.
- GD1b + H2O => N-acetylneuraminate + Ganglioside Gm1 in the cytosol. Sialidase, Cytosol (Neu2), encoded by NEU2.
- GD1c + H2O => N-acetylneuraminate + GM1b in the extracellular. Sialidase, Plasma Membrane (Neu3), no gene assigned.
- H2O + GM1b => N-acetylneuraminate + GA1 in the extracellular. Sialidase, Plasma Membrane (Neu3), encoded by NEU3.
- H2O + GD1a => N-acetylneuraminate + Ganglioside Gm1 in the extracellular. Sialidase, Plasma Membrane (Neu3), encoded by NEU3.
- GQ1b + H2O => N-acetylneuraminate + GT1b in the extracellular. Sialidase, Plasma Membrane (Neu3), encoded by NEU3.
- H2O + GT1b => N-acetylneuraminate + GD1b in the extracellular. Sialidase, Plasma Membrane (Neu3), encoded by NEU3.
- H2O + GD1b => N-acetylneuraminate + Ganglioside Gm1 in the extracellular. Sialidase, Plasma Membrane (Neu3), encoded by NEU3.
- H2O + GD2 => GM2 + N-acetylneuraminate in the extracellular. Sialidase, Plasma Membrane (Neu3), encoded by NEU3.
- H2O + GM2 => N-acetylgalactosamine + GM3 in the extracellular. Hexosaminidase A, Plasma Membrane, encoded by HEXB and HEXA and GM2A.
- H2O + GM3 => N-acetylneuraminate + Galactosyl Glucosyl Ceramide in the extracellular. Sialidase, Plasma Membrane (Neu3), encoded by NEU3.
- H2O + Galactosyl Glucosyl Ceramide => galactose + glucosylceramide pool in the extracellular. Beta-Galactosidase, Plasma Membrane, encoded by GLB1.
- galactose + glucosylceramide pool => H2O + LacCer pool in the extracellular. HMR_0766 (EC 3.2.1.23), encoded by GLB1 or GLB1L or LCT. PMID 12133002, 4475632, 5810070.
- glucosylceramide pool + H2O => glucose + ceramide pool in the extracellular. Beta-Glucosidase, Plasma Membrane (Gba2), encoded by GBA2.
- PC-LD pool + ceramide pool => SM pool + 1,2-diacylglycerol-LD-PC pool in the extracellular. Sphingomyelin Synthase 2, encoded by SGMS2.
- GM3 + CMP-N-acetylneuraminate => CMP + H+ + GD3 in the extracellular. Alpha-N-Acetylneuraminate Alpha-2, 8-Sialyltransferase, encoded by ST8SIA4.
- H2O + GD3 => N-acetylneuraminate + GM3 in the extracellular. Sialidase, Plasma Membrane (Neu3), encoded by NEU3.
- H2O + GD1a => N-acetylneuraminate + Ganglioside Gm1 in the nucleus. Sialidase, Nucleus (Neu3 Or Neu1), encoded by NEU1 or NEU3.
- ATP + sphingosine => ADP + H+ + sphingosine-1-phosphate in the nucleus. Sphingosine Kinase 2, encoded by SPHK2.
- ATP + sphinganine => ADP + H+ + sphinganine-1-phosphate in the nucleus. Sphingosine Kinase 2, encoded by SPHK2.
- ceramide pool + CoA + H+ => sphingosine + acyl-CoA pool in the Golgi apparatus. HMR_0733 (EC 3.5.1.23), encoded by ACER2 or LOC108527549 or ACER1 or ASAH1. PMID 16940153.
- ceramide pool + PC-LD pool => SM pool + 1,2-diacylglycerol-LD-PC pool in the Golgi apparatus. HMR_0735 (EC 2.7.8.27), encoded by SGMS2 or ENSRBIG00000043504. PMID 17449912, 14976195, 14685263, 4339164, 4817756.
- H2O + SM pool => ceramide pool + H+ + phosphocholine in the Golgi apparatus. HMR_8242 (EC 3.1.4.12), encoded by SMPD3.
- ceramide pool + PC-LD pool => SM pool + 1,2-diacylglycerol-LD-PC pool in the nucleus. Sphingomyelin Synthase, no gene assigned.
- H2O + SM pool => H+ + ceramide pool + phosphocholine in the nucleus. Neutral Sphingomyelinase, encoded by SMPD3.